Biotin biosynthesis in Halosimplex carlsbadense 2-9-1

Class: Cofactor biosynthesis. Proteins placed by automatic annotation (unreviewed entries).

Sub-pathway: biotin from 7,8-diaminononanoate
Step 1 of 2: dethiobiotin synthase (EC 6.3.3.3). Genes: bioD (C475_14093, M0CM87)
  (7R,8S)-7,8-diammoniononanoate + CO2 + ATP = (4R,5S)-dethiobiotin + ADP + phosphate + 3 H(+) [RHEA:15805]
Step 2 of 2: biotin synthase (EC 2.8.1.6). Genes: bioB (C475_14113, M0CMX0)
  (4R,5S)-dethiobiotin + (sulfur carrier)-SH + 2 reduced [2Fe-2S]-[ferredoxin] + 2 S-adenosyl-L-methionine = (sulfur carrier)-H + biotin + 2 5'-deoxyadenosine + 2 L-methionine + 2 oxidized [2Fe-2S]-[ferredoxin] [RHEA:22060]

Not placed at a step:
Member: 8-amino-7-oxononanoate carboxylating dehydrogenase (EC 2.6.1.121). Genes: bioU (C475_14108, M0CKI1)
  (8S)-8-amino-7-oxononanoate + L-lysyl-[protein] + NADH + H(+) = N(6)-[(2S,3R)-2-amino-8-carboxyoctan-3-yl]-L-lysyl-[protein] + NAD(+) + H2O [RHEA:63672]
  N(6)-[(2S,3R)-2-amino-8-carboxyoctan-3-yl]-L-lysyl-[protein] + CO2 + NADP(+) + H2O = (7R,8S)-8-amino-7-(carboxyamino)nonanoate + (S)-2-amino-6-oxohexanoyl-[protein] + NADPH + 3 H(+) [RHEA:63668]
  N(6)-[(2S,3R)-2-amino-8-carboxyoctan-3-yl]-L-lysyl-[protein] + CO2 + NAD(+) + H2O = (7R,8S)-8-amino-7-(carboxyamino)nonanoate + (S)-2-amino-6-oxohexanoyl-[protein] + NADH + 3 H(+) [RHEA:63676]
  (8S)-8-amino-7-oxononanoate + L-lysyl-[protein] + CO2 = (7R,8S)-8-amino-7-(carboxyamino)nonanoate + (S)-2-amino-6-oxohexanoyl-[protein] + 2 H(+) [RHEA:63660]
  (8S)-8-amino-7-oxononanoate + L-lysyl-[protein] + NADPH + H(+) = N(6)-[(2S,3R)-2-amino-8-carboxyoctan-3-yl]-L-lysyl-[protein] + NADP(+) + H2O [RHEA:63664]
